shisonin biosynthesis

Organism: Capsicum annuum
Source: CannuumCyc enzyme list, placed on PMN pathways by enzyme name (computationally predicted pathway/genome database)

Identifier: PWY-5284
Pathway class: Anthocyanin Biosynthesis
Expected taxonomic range: Magnoliopsida
Expected taxonomic range: Magnoliopsida
References: PMID 10066805, 11130659, 11809447, 12590125, 10845463, 12578391

Summary (from the reference record of this pathway):
General background: Acetylated anthocyanins have been identified in a wide variety of flowering plants contributing to the coloration of flowers [PMID 10066805] [PMID 10845463], UV protection and defense [PMID 11130659]. It has been found that anthocyanins exposed to UV irradiation are quite stable in neutral aqueous solutions supporting their biological role in blooming tissues under solar radiation. However, a change in pH or a decreasing number of molecular associations (e.g. acylation) causes the isomerization of the usually predominant E-isomers into their Z-configured counterparts which may affect their further conversion in the pathway. The color-stabilizing effect of acetylated anthocyanins has been investigated with regard to their possible usage as food colorants. Moreover, in dye-sensitized solar cells shisonin has been used as a coating pigment that contributes to light energy harvesting. Shisonin (this pathway), a mono-malonylated anthocyanin, has been found in high amounts in Labiatae. Together with the bi-malonylated anthocyanin salvianin (salvianin biosynthesis) shisonin constitutes a major flower pigment in that genus [PMID 11809447]. Both anthocyanins occur predominantly in different species, i.e. shisonin in Perilla [PMID 12590125] and salvianin in Salvia and share key enzymatic steps of their respective biosyntheses comprising glucosylation and aromatic and aliphatic acylation. About the pathway: Cyanidin 3-O-β-D-glucoside represents the starting compound that is 5-O-glucosylated [PMID 10066805] to yield cyanidin-3,5-diglucoside. The formation of shisonin, the precursor for the aliphatic acylation with malonyl-CoA to form malonylshisonin is carried out via 3-aromatic acylation with p-coumaric acid [PMID 10845463]. The exact biosynthetic route towards shisonin is still a matter of debate and the succession of 5-O-glucosylation and 3-O-acylation remains to be demonstrated. However, it has been experimentally verified that the involved enzymes, i.e. anthocyanin 5-O-glucosidase and anthocyanidin 3-aromatic acyltransferase, accept the various intermediates in both branches [PMID 10066805] Both enzymes, the 3-aromatic acyltransferase and the anthocyanin-5-O-glucoside-6'''-O-malonyltransferase [PMID 12578391] that produces malonylshisonin express high affinities towards both pelargonidin (salvianin biosynthesis) and cyanidin (shisonin biosynthesis) derived anthocyanidin intermediates forming the corresponding aromatic and aliphatic acylated compounds. Interestingly, metabolic profiling of two chemo-varietal forms of Perilla, a green and a red form, revealed that only the red form accumulates malonylshisonin. The occurrence of other primary and secondary metabolites had not been influenced indicating that specific genes encoding anthocyanin biosynthesis and regulatory proteins such as Myb and bHLH transcribtion factors account for the difference in anthocyanin production between those two anthocyanin-chemotypes of Perilla [PMID 12590125].

Reaction steps:
1. (E)-4-coumaroyl-CoA + cyanidin-3-O-β-D-glucoside => cyanidin 3-(p-coumaroyl)-glucoside + coenzyme A (EC 2.3.1.215; RXN-8204)
   enzyme: 4-coumaroyl-CoA:cyanidin-3-O-beta-D-glucoside-6''-O-acyltransferase, encoded by CA10g03760
2. UDP-α-D-glucose + cyanidin 3-(p-coumaroyl)-glucoside => shisonin + UDP (EC 2.4.1; RXN-8205)
   no enzyme is linked to this step in the database
3. cyanidin-3-O-β-D-glucoside + UDP-α-D-glucose => cyanidin 3,5-di-O-β-D-glucoside + UDP (EC 2.4.1.298; RXN-8169)
   no enzyme is linked to this step in the database
4. (E)-4-coumaroyl-CoA + cyanidin 3,5-di-O-β-D-glucoside => shisonin + coenzyme A (EC 2.3.1; RXN-8170)
   enzyme: 4-coumaroyl-CoA:cyanidin-3,5-diglucoside-6''-O-acyltransferase, encoded by CA10g03760
5. shisonin + malonyl-CoA => malonylshisonin + coenzyme A (EC 2.3.1.172; RXN-8171)
   no enzyme is linked to this step in the database
   follows step 2

Genes (1): CA10g03760
